Receptor: fzd8b+lrp5
Organism: Danio rerio

Ligands in cell-cell communication lists:
- wnt1 (Protein Wnt-1): listed by CellChatDB; WNT signalling; secreted signaling; KEGG: mmu04310; PMID 23209147
- wnt10a (Protein Wnt-10a): listed by CellChatDB; WNT signalling; secreted signaling; KEGG: mmu04310; PMID 23209147
- wnt10b (Protein Wnt-10b): listed by CellChatDB; WNT signalling; secreted signaling; KEGG: mmu04310; PMID 23209147
- wnt16: listed by CellChatDB; WNT signalling; secreted signaling; KEGG: mmu04310; PMID 23209147
- wnt2 (Protein Wnt-2): listed by CellChatDB; WNT signalling; secreted signaling; KEGG: mmu04310; PMID 23209147
- wnt2bb: listed by CellChatDB; WNT signalling; secreted signaling; KEGG: mmu04310; PMID 23209147
- wnt3: listed by CellChatDB; WNT signalling; secreted signaling; KEGG: mmu04310; PMID 23209147
- wnt3a: listed by CellChatDB; WNT signalling; secreted signaling; KEGG: mmu04310; PMID 23209147
- wnt4: listed by CellChatDB; WNT signalling; secreted signaling; KEGG: mmu04310; PMID 23209147
- wnt6b: listed by CellChatDB; WNT signalling; secreted signaling; KEGG: mmu04310; PMID 23209147
- wnt7aa: listed by CellChatDB; WNT signalling; secreted signaling; KEGG: mmu04310; PMID 23209147
- wnt7ab: listed by CellChatDB; WNT signalling; secreted signaling; KEGG: mmu04310; PMID 23209147
- wnt7ba: listed by CellChatDB; WNT signalling; secreted signaling; KEGG: mmu04310; PMID 23209147
- wnt7bb: listed by CellChatDB; WNT signalling; secreted signaling; KEGG: mmu04310; PMID 23209147
- wnt8a (Protein Wnt-8a): listed by CellChatDB; WNT signalling; secreted signaling; KEGG: mmu04310; PMID 23209147
- wnt8b (Protein Wnt-8b): listed by CellChatDB; WNT signalling; secreted signaling; KEGG: mmu04310; PMID 23209147
- wnt9a: listed by CellChatDB; WNT signalling; secreted signaling; KEGG: mmu04310; PMID 23209147
- wnt9b: listed by CellChatDB; WNT signalling; secreted signaling; KEGG: mmu04310; PMID 23209147